EMBL GEMs Arthrobacter luteolus NBRC 107841: Transport
Organism: Arthrobacter luteolus NBRC 107841
81 reactions and 98 genes.
The model file names no subsystems; reactions are grouped by the subsystem or pathway that their identifiers have in BiGG, VMH, KEGG or MetaCyc, so a group may be only a fragment of its pathway.

- H+ [extracellular space] + 2-Phosphoglycolate [extracellular space] <-> 2-Phosphoglycolate [cytosol] + H+ [cytosol]. 2 Phosphoglycolate transport inout via proton symport, no gene assigned.
- L Arabinitol [extracellular space] <-> L Arabinitol [cytosol]. L arabinitol transport via passive diffusion, no gene assigned.
- Acetyl-cystine-bimane [cytosol] <-> Acetyl-cystine-bimane [extracellular space]. ACYSBMNt, no gene assigned.
- Adenosine [extracellular space] + H+ [extracellular space] -> Adenosine [cytosol] + H+ [cytosol]. Adenosine transport in via proton symport, encoded by WP_066299974.1.
- ATP [cytosol] + H2O [cytosol] + L-Arabinose [extracellular space] -> ADP [cytosol] + L-Arabinose [cytosol] + H+ [cytosol] + Phosphate [cytosol]. L-arabinose transport via ABC system (EC 3.6.3.17), encoded by WP_066298009.1 and WP_066298461.1 and WP_083521458.1.
- L-Asparagine [extracellular space] + H+ [extracellular space] <-> L-Asparagine [cytosol] + H+ [cytosol]. L asparagine reversible transport via proton symport, no gene assigned.
- Bimane [cytosol] <-> Bimane [extracellular space]. BMNt, no gene assigned.
- H+ [extracellular space] + R R 2 3 Butanediol [extracellular space] -> H+ [cytosol] + R R 2 3 Butanediol [cytosol]. Butanediol transport inout via proton symport, no gene assigned.
- ATP [cytosol] + H2O [cytosol] + Butanesulfonate [extracellular space] -> ADP [cytosol] + H+ [cytosol] + Phosphate [cytosol] + Butanesulfonate [cytosol]. Butanesulfonate transport via ABC system, encoded by WP_066300879.1 and WP_066300881.1 and WP_083521684.1.
- ATP [cytosol] + Calcium [cytosol] + H2O [cytosol] -> ADP [cytosol] + H+ [cytosol] + Phosphate [cytosol] + Calcium [extracellular space]. Calcium efflux  via ABC system (EC 3.6.3, 3.6.3.8), encoded by WP_066298454.1.
- ATP [cytosol] + Cadmium [cytosol] + H2O [cytosol] -> ADP [cytosol] + H+ [cytosol] + Phosphate [cytosol] + Cadmium [extracellular space]. Cadmium transport out via ABC system (EC 3.6.3.46), encoded by WP_066303145.1.
- Cadmium [cytosol] + H+ [extracellular space] + Potassium [extracellular space] -> H+ [cytosol] + Potassium [cytosol] + Cadmium [extracellular space]. Cadminum transport out via antiport, encoded by WP_066300807.1.
- ATP [cytosol] + H2O [cytosol] + Choline [extracellular space] -> ADP [cytosol] + Choline [cytosol] + H+ [cytosol] + Phosphate [cytosol]. Choline transport via ABC system, encoded by WP_066295786.1 and WP_066295787.1 and WP_066295788.1 and WP_066296978.1.
- ATP [cytosol] + H2O [cytosol] + L-Carnitine [extracellular space] -> ADP [cytosol] + L-Carnitine [cytosol] + H+ [cytosol] + Phosphate [cytosol]. L-carnitine transport via ABC system, encoded by WP_066295786.1 and WP_066295787.1 and WP_066295788.1 and WP_066296978.1.
- Cytosine [extracellular space] + H+ [extracellular space] -> Cytosine [cytosol] + H+ [cytosol]. Cytosine transport in via proton symport, encoded by WP_066298644.1 or WP_066299974.1.
- H+ [extracellular space] + Diacetyl [cytosol] -> H+ [cytosol] + Diacetyl [extracellular space]. Diacetyl transport out via proton antiport, no gene assigned.
- D-Alanine [extracellular space] + H+ [extracellular space] <-> D-Alanine [cytosol] + H+ [cytosol]. D-alanine transport via proton symport, encoded by WP_066302196.1.
- H+ [extracellular space] + Dextrin [extracellular space] -> H+ [cytosol] + Dextrin [cytosol]. Dextrin transport in via proton symport, no gene assigned.
- ATP [cytosol] + H2O [cytosol] + Cys-Gly [extracellular space] -> ADP [cytosol] + Cys-Gly [cytosol] + H+ [cytosol] + Phosphate [cytosol]. Dipeptide transport via ABC system  cgly, encoded by WP_066299639.1 and WP_066299718.1 and WP_066299862.1 and WP_083521540.1.
- H+ [extracellular space] + D-Serine [extracellular space] <-> H+ [cytosol] + D-Serine [cytosol]. D-serine transport via proton symport, encoded by WP_066302196.1.
- ATP [cytosol] + H2O [cytosol] + Ethanesulfonate [extracellular space] -> ADP [cytosol] + H+ [cytosol] + Phosphate [cytosol] + Ethanesulfonate [cytosol]. Ethanesulfonate transport via ABC system, encoded by WP_066300879.1 and WP_066300881.1 and WP_083521684.1.
- ATP [cytosol] + H2O [cytosol] + Fe2+ [extracellular space] -> ADP [cytosol] + Fe2+ [cytosol] + H+ [cytosol] + Phosphate [cytosol]. Iron (II) transport via ABC system, encoded by WP_066297248.1.
- ATP [cytosol] + H2O [cytosol] + Fe3+ [extracellular space] -> ADP [cytosol] + Fe3+ [cytosol] + H+ [cytosol] + Phosphate [cytosol]. Iron (III) transport via ABC system (EC 3.6.3.30), encoded by (WP_066298112.1 and WP_066298114.1 and WP_066298116.1) or (WP_066298112.1 and WP_066298116.1 and WP_066299849.1).
- Phosphoenolpyruvate [cytosol] + D-Fructose [extracellular space] -> D-Fructose 1-phosphate [cytosol] + Pyruvate [cytosol]. D-fructose transport via PEP:Pyr PTS, encoded by WP_066295816.1 or WP_066300773.1 or (WP_066300771.1 and WP_066300773.1).
- D-Fructose [periplasm] + H+ [periplasm] -> D-Fructose [cytosol] + H+ [cytosol]. D-fructose transport in via proton symport (periplasm), encoded by WP_066302569.1.
- Fumarate [extracellular space] + H+ [extracellular space] <-> Fumarate [cytosol] + H+ [cytosol]. Fumarate reversible transport via symport, encoded by WP_066299238.1 or WP_066301450.1.
- D-Galactose [extracellular space] + H+ [extracellular space] -> D-Galactose [cytosol] + H+ [cytosol]. D galactose transport in via proton symport, encoded by WP_066301525.1.
- D-Galacturonate [extracellular space] + H+ [extracellular space] <-> D-Galacturonate [cytosol] + H+ [cytosol]. D-galacturonate transport via proton symport, reversible, encoded by WP_083521790.1.
- ATP [cytosol] + H2O [cytosol] + D-Glucose [extracellular space] -> ADP [cytosol] + D-Glucose [cytosol] + H+ [cytosol] + Phosphate [cytosol]. D-glucose transport via ABC system (EC 3.6.3.17), encoded by WP_066296705.1 and WP_066296707.1 and WP_066297098.1.
- H+ [extracellular space] + D Gluconate [extracellular space] -> H+ [cytosol] + D Gluconate [cytosol]. D gluconate transport via proton symport, encoded by WP_066296016.1 or WP_066301566.1.
- D-Gluconate [extracellular space] + H+ [extracellular space] <-> D-Gluconate [cytosol] + H+ [cytosol]. D-gluconate transport via proton symport, reversible, encoded by WP_066301566.1.
- D-Glucuronate [extracellular space] + H+ [extracellular space] <-> D-Glucuronate [cytosol] + H+ [cytosol]. D-glucuronate transport via proton symport, reversible, encoded by WP_083521790.1.
- ATP [cytosol] + H2O [cytosol] + L-Glutamate [extracellular space] -> ADP [cytosol] + L-Glutamate [cytosol] + H+ [cytosol] + Phosphate [cytosol]. L-glutamate transport via ABC system (EC 3.6.3.21), encoded by WP_066296292.1 and WP_066299682.1.
- L-Glutamate [extracellular space] + H+ [extracellular space] <-> L-Glutamate [cytosol] + H+ [cytosol]. L glutamate transport via proton symport  reversible, encoded by WP_066299238.1.
- L-Glutamate [extracellular space] + Sodium [extracellular space] -> L-Glutamate [cytosol] + Sodium [cytosol]. Na+/glutamate symport, encoded by WP_066299238.1.
- ATP [cytosol] + H2O [cytosol] + Glycine [periplasm] -> ADP [cytosol] + Glycine [cytosol] + H+ [cytosol] + Phosphate [cytosol]. Glycine transport via ABC system, encoded by WP_066298958.1 and WP_066298960.1 and WP_066298962.1 and WP_066299406.1 and WP_083521558.1.
- ATP [cytosol] + H2O [cytosol] + Glycine betaine [extracellular space] -> ADP [cytosol] + Glycine betaine [cytosol] + H+ [cytosol] + Phosphate [cytosol]. Glycine betaine transport via ABC system, encoded by (WP_066301169.1 and WP_066301173.1 and WP_066301518.1) or (WP_066295786.1 and WP_066295787.1 and WP_066295788.1 and WP_066296978.1).
- Glycine betaine [extracellular space] + H+ [extracellular space] <-> Glycine betaine [cytosol] + H+ [cytosol]. Glycine betaine transport via proton symport, reversible, encoded by WP_083521887.1.
- ATP [cytosol] + H2O [cytosol] + Glycerol 3-phosphate [extracellular space] -> ADP [cytosol] + Glycerol 3-phosphate [cytosol] + H+ [cytosol] + Phosphate [cytosol]. Sn-Glycerol 3-phosphate transport via ABC system (EC 3.6.3.20), encoded by WP_066295883.1 and WP_066295885.1 and WP_066295888.1 and WP_066301972.1.
- Glycerol [extracellular space] -> Glycerol [cytosol]. Glycerol transport via uniport (facilitated diffusion), encoded by WP_066298443.1.
- H+ [periplasm] + Hexadecanoate (n-C16:0) [periplasm] -> H+ [cytosol] + Hexadecanoate (n-C16:0) [cytosol]. Hexadecanoate transport via proton symport, encoded by WP_066296649.1.
- ATP [cytosol] + H2O [cytosol] + Hexanesulfonate [extracellular space] -> ADP [cytosol] + H+ [cytosol] + Phosphate [cytosol] + Hexanesulfonate [cytosol]. Hexanesulfonate transport via ABC system, encoded by WP_066300879.1 and WP_066300881.1 and WP_083521684.1.
- H+ [extracellular space] + 4-Hydroxyphenylacetate [extracellular space] <-> H+ [cytosol] + 4-Hydroxyphenylacetate [cytosol]. Ydroxyphenylacetate transport in via proton symporter, encoded by WP_066296777.1.
- H+ [extracellular space] + Inosine [extracellular space] -> H+ [cytosol] + Inosine [cytosol]. Inosine transport in via proton symport, encoded by WP_066299974.1.
- H+ [extracellular space] + Myo-Inositol [extracellular space] <-> H+ [cytosol] + Myo-Inositol [cytosol]. Inositol transport in via proton symport, encoded by WP_066301715.1 or WP_066302771.1.
- ATP [cytosol] + H2O [cytosol] + Isethionate [extracellular space] -> ADP [cytosol] + H+ [cytosol] + Phosphate [cytosol] + Isethionate [cytosol]. Isethionate transport via ABC system, encoded by WP_066300879.1 and WP_066300881.1 and WP_083521684.1.
- ATP [cytosol] + H2O [cytosol] + Potassium [extracellular space] -> ADP [cytosol] + H+ [cytosol] + Potassium [cytosol] + Phosphate [cytosol]. Potassium ABC transporter (EC 3.6.3.12), encoded by WP_066300019.1 and WP_066300021.1 and WP_066300027.1.
- L-Lysine [cytosol] + H+ [extracellular space] -> H+ [cytosol] + L-Lysine [extracellular space]. L lysine transport out via proton antiport reversible, encoded by WP_066301916.1.
- H+ [extracellular space] + L-Malate [extracellular space] <-> H+ [cytosol] + L-Malate [cytosol]. L malate reversible transport via proton symport, encoded by WP_066299238.1 or WP_066301450.1.
- ATP [cytosol] + H2O [cytosol] + Maltose [extracellular space] -> ADP [cytosol] + H+ [cytosol] + Maltose [cytosol] + Phosphate [cytosol]. Maltose transport via ABC system (EC 3.6.3.19), encoded by WP_066296705.1 and WP_066296707.1 and WP_066297098.1.
- ATP [cytosol] + H2O [cytosol] + Maltoheptaose [extracellular space] -> ADP [cytosol] + H+ [cytosol] + Maltoheptaose [cytosol] + Phosphate [cytosol]. MALTHPabc, encoded by WP_066296705.1 and WP_066296707.1 and WP_066297098.1.
- ATP [cytosol] + H2O [cytosol] + L-Methionine [extracellular space] -> ADP [cytosol] + H+ [cytosol] + L-Methionine [cytosol] + Phosphate [cytosol]. L-methionine transport via ABC system, encoded by (WP_066295679.1 and WP_066298149.1 and WP_083521345.1) or (WP_066295681.1 and WP_066298143.1 and WP_066298147.1).
- ATP [cytosol] + H2O [cytosol] + L Methionine S oxide [extracellular space] -> ADP [cytosol] + H+ [cytosol] + Phosphate [cytosol] + L Methionine S oxide [cytosol]. L methionine S oxide transport via ABC system, encoded by WP_066295681.1 and WP_066298143.1 and WP_066298147.1.
- Magnesium [extracellular space] -> Magnesium [cytosol]. Magnesium transport in/out via permease (no H+), encoded by WP_066295706.1 or WP_066302252.1.
- H+ [extracellular space] + Mn2+ [extracellular space] -> H+ [cytosol] + Mn2+ [cytosol]. Manganese transport in via proton symport, encoded by WP_066298623.1 or WP_066303180.1.
- ATP [cytosol] + H2O [cytosol] + Methanesulfonate [extracellular space] -> ADP [cytosol] + H+ [cytosol] + Methanesulfonate [cytosol] + Phosphate [cytosol]. Methanesulfonate transport via ABC system, encoded by WP_066300879.1 and WP_066300881.1 and WP_083521684.1.
- Sodium [cytosol] + 2 H+ [extracellular space] -> 2 H+ [cytosol] + Sodium [extracellular space]. Sodium proton antiporter (H:NA is 2), encoded by WP_066299174.1.
- ATP [cytosol] + H2O [cytosol] + Nickel [extracellular space] -> ADP [cytosol] + H+ [cytosol] + Nickel [cytosol] + Phosphate [cytosol]. Nickel transport via ABC system (EC 3.6.3.24), encoded by WP_083521592.1.
- Nitrite [cytosol] + Nitrate [extracellular space] -> Nitrate [cytosol] + Nitrite [extracellular space]. Nitrate transport in via nitrite antiport, encoded by WP_066296378.1.
- ATP [cytosol] + H2O [cytosol] + Phosphate [extracellular space] -> ADP [cytosol] + H+ [cytosol] + 2 Phosphate [cytosol]. Phosphate transport via ABC system (EC 3.6.3.27), encoded by WP_066300736.1.
- ATP [cytosol] + H2O [cytosol] + L-Proline [extracellular space] -> ADP [cytosol] + H+ [cytosol] + Phosphate [cytosol] + L-Proline [cytosol]. L-proline transport via ABC system, encoded by (WP_066301169.1 and WP_066301173.1 and WP_066301518.1) or (WP_066295786.1 and WP_066295787.1 and WP_066295788.1 and WP_066296978.1).
- ATP [cytosol] + H2O [cytosol] + Putrescine [extracellular space] -> ADP [cytosol] + H+ [cytosol] + Phosphate [cytosol] + Putrescine [cytosol]. Putrescine transport via ABC system (EC 3.6.3.31), encoded by (WP_066298605.1 and WP_083521577.1 and WP_083521578.1 and WP_083521604.1) or (WP_066302753.1 and WP_066302754.1 and WP_083521815.1 and WP_083521816.1).
- ATP [cytosol] + H2O [cytosol] + D-Ribose [extracellular space] -> ADP [cytosol] + H+ [cytosol] + Phosphate [cytosol] + D-Ribose [cytosol]. D-ribose transport via ABC system (EC 3.6.3.17), encoded by WP_066296705.1 and WP_066296707.1 and WP_066297098.1.
- ATP [cytosol] + H2O [cytosol] + L-Serine [periplasm] -> ADP [cytosol] + H+ [cytosol] + Phosphate [cytosol] + L-Serine [cytosol]. L-serine transport via ABC system (periplasm), encoded by WP_066298958.1 and WP_066298960.1 and WP_066298962.1 and WP_066299406.1 and WP_083521558.1.
- H+ [extracellular space] + L-Serine [extracellular space] <-> H+ [cytosol] + L-Serine [cytosol]. L serine reversible transport via proton symport, encoded by WP_066302196.1.
- H+ [extracellular space] + Shikimate [extracellular space] <-> H+ [cytosol] + Shikimate [cytosol]. SKMt2, encoded by WP_066302248.1.
- H+ [extracellular space] + Sulfate [extracellular space] -> H+ [cytosol] + Sulfate [cytosol]. Sulfate transport in via proton symport, encoded by WP_083521662.1.
- ATP [cytosol] + H2O [cytosol] + Spermidine [extracellular space] -> ADP [cytosol] + H+ [cytosol] + Phosphate [cytosol] + Spermidine [cytosol]. Spermidine transport via ABC system (EC 3.6.3.31), encoded by (WP_066298605.1 and WP_083521577.1 and WP_083521578.1 and WP_083521604.1) or (WP_066302753.1 and WP_066302754.1 and WP_083521815.1 and WP_083521816.1).
- ATP [cytosol] + H2O [cytosol] + Sulfoacetate [extracellular space] -> ADP [cytosol] + H+ [cytosol] + Phosphate [cytosol] + Sulfoacetate [cytosol]. Sulfoacetate transport via ABC system, encoded by WP_066300879.1 and WP_066300881.1 and WP_083521684.1.
- ATP [cytosol] + H2O [cytosol] + Taurine [extracellular space] -> ADP [cytosol] + H+ [cytosol] + Phosphate [cytosol] + Taurine [cytosol]. Taurine transport via ABC system (EC 3.6.3.36), encoded by WP_066300879.1 and WP_066300881.1 and WP_083521684.1.
- H+ [extracellular space] + L-Threonine [extracellular space] <-> H+ [cytosol] + L-Threonine [cytosol]. L threonine reversible transport via proton symport, encoded by WP_083521749.1.
- ATP [cytosol] + H2O [cytosol] + Trehalose [extracellular space] -> ADP [cytosol] + H+ [cytosol] + Phosphate [cytosol] + Trehalose [cytosol]. Trehalose  transport via ABC system, encoded by WP_066296705.1 and WP_066296707.1 and WP_066297098.1.
- H+ [extracellular space] + Uracil [extracellular space] -> H+ [cytosol] + Uracil [cytosol]. Uracil transport in via proton symport, encoded by WP_066298518.1 or WP_066300621.1.
- H+ [extracellular space] + Xanthine [extracellular space] -> H+ [cytosol] + Xanthine [cytosol]. Xanthine transport in via proton symport, encoded by WP_066302231.1.
- ATP [cytosol] + H2O [cytosol] + D-Xylose [extracellular space] -> ADP [cytosol] + H+ [cytosol] + Phosphate [cytosol] + D-Xylose [cytosol]. D-xylose transport via ABC system, encoded by (WP_066296705.1 and WP_066296707.1 and WP_066297098.1) or (WP_066298750.1 and WP_066298752.1 and WP_066298753.1).
- H+ [extracellular space] + D-Xylose [extracellular space] -> H+ [cytosol] + D-Xylose [cytosol]. D-xylose transport in via proton symport, encoded by WP_066300903.1.
- Zinc [cytosol] + H+ [extracellular space] + Potassium [extracellular space] -> H+ [cytosol] + Potassium [cytosol] + Zinc [extracellular space]. Zinc transport out via antiport, encoded by WP_066300807.1.
- ATP [cytosol] + H2O [cytosol] + Co2+ [extracellular space] -> ADP [cytosol] + Co2+ [cytosol] + H+ [cytosol] + Phosphate [cytosol]. Cobalt transport via ABC system, encoded by WP_066296658.1 and WP_066296661.1.
- Co2+ [cytosol] <-> Co2+ [extracellular space]. Cobalt (Co+2) transport via diffusion (extracellular to cytoplasm), encoded by WP_066302252.1.
- ATP [cytosol] + H2O [cytosol] + Cu2+ [extracellular space] -> ADP [cytosol] + Cu2+ [cytosol] + H+ [cytosol] + Phosphate [cytosol]. Copper transport via ABC system (EC 3.6.3.4), encoded by WP_066301393.1.
- ATP [cytosol] + Cu2+ [cytosol] + H2O [cytosol] -> ADP [cytosol] + H+ [cytosol] + Phosphate [cytosol] + Cu2+ [extracellular space]. Copper export via ATPase (EC 3.6.3.4), encoded by WP_066301393.1 or WP_083521680.1.